One subsystem of 2853160.3 (emmamglass/ProbioticsAndWomensHealth), a genome-scale metabolic model of Streptococcus vulneris: 3 reactions and 2 genes.
The model file names no subsystems; reactions are grouped by the subsystem or pathway that their identifiers have in BiGG, VMH, KEGG or MetaCyc, so a group may be only a fragment of its pathway.
The model names genes by KEGG entries, such as spv:SPH_1534. These are probably homologs, not this organism's own genes.

reaction | equation | compartment | EC | gene rule | PMID
1D-myo-Inositol 1-phosphate phosphohydrolase | Inositol 1-phosphate + H2O → L-Inositol + Phosphate | cytosol | 3.1.3.25 | spv:SPH_1534 | -
1D-myo-Inositol 4-phosphate phosphohydrolase | Inositol 4-phosphate + H2O → Phosphate + L-Inositol | cytosol | 3.1.3.25 | spv:SPH_1534 | -
scyllo-inositol:NADP+ oxidoreductase | scyllo-Inositol + NADP ⇌ 2-Inosose + NADPH + H+ | cytosol | 1.1.1.-, 1.1.1.371 | liv:LIV_1702 | -

Subsystem: Inositol phosphate metabolism